Pathway: Chloroalkane and chloroalkene degradation - Nostoc piscinale
KEGG pathway npz00625
Organism: Nostoc piscinale (Prokaryotes > Bacteria > Cyanobacteriota > Nostoc)
Projected from a reference pathway through KEGG orthologs, so not all of it need apply to this organism.
Only part of this genome's gene assignments is listed here.
Class: Metabolism > Xenobiotics biodegradation and metabolism

[Reactions]
* trans-3-Chloro-2-propene-1-ol => trans-3-Chloroallyl aldehyde. trans-3-Chloro-2-propene-1-ol + NAD+ <=> trans-3-Chloroallyl aldehyde + NADH + H+ (R05233, EC 1.1.1.1). Catalysed by alcohol dehydrogenase, propanol-preferring: ACX27_03235.
* cis-3-Chloro-2-propene-1-ol => cis-3-Chloroallyl aldehyde. cis-3-Chloro-2-propene-1-ol + NAD+ <=> cis-3-Chloroallyl aldehyde + NADH + H+ (R05234, EC 1.1.1.1). Catalysed by alcohol dehydrogenase, propanol-preferring: ACX27_03235.
* Acetylene => Ethylene. Acetylene + Reduced ferredoxin + 2 H+ + ATP + H2O <=> Ethylene + Oxidized ferredoxin + ADP + Orthophosphate (R05496, EC 1.18.6.1). Catalysed by nitrogenase iron protein NifH: nifH (ACX27_12125).
